Glycine and Serine Metabolism in Paenibacillus stellifer DSM 14472
Subsystem of EMBL GEMs Paenibacillus stellifer DSM 14472, a genome-scale metabolic model of Paenibacillus stellifer DSM 14472. It holds 7 reactions and 9 genes.
The model file names no subsystems; reactions are grouped by the subsystem or pathway that their identifiers have in BiGG, VMH, KEGG or MetaCyc, so a group may be only a fragment of its pathway.

1. D-serine dehydrogenase
   NADP+ + D-Serine <-> 2-Aminomalonate semialdehyde + H+ + NADPH  (cytosol)
   Genes: WP_038701071.1

2. L-serine dehydrogenase, EC 1.1.1.276
   NADP+ + L-Serine <-> 2-Aminomalonate semialdehyde + H+ + NADPH  (cytosol)
   Genes: WP_038693507.1 or WP_038701071.1

3. Phosphoglycerate dehydrogenase, EC 1.1.1.95
   3-Phospho-D-glycerate + NAD+ -> 3-Phosphohydroxypyruvate + H+ + NADH  (cytosol)
   Genes: WP_038697099.1 or WP_038699888.1

4. Phosphoserine transaminase, EC 2.6.1.52
   3-Phosphohydroxypyruvate + L-Glutamate -> 2-Oxoglutarate + O-Phospho-L-serine  (cytosol)
   Genes: WP_038694693.1

5. Phosphoserine phosphatase (L-serine), EC 3.1.3.3
   H2O + O-Phospho-L-serine -> Phosphate + L-Serine  (cytosol)
   Genes: WP_038696903.1

6. Glycine hydroxymethyltransferase, reversible, EC 2.1.2.1
   L-Serine + 5,6,7,8-Tetrahydrofolate <-> Glycine + H2O + 5,10-Methylenetetrahydrofolate  (cytosol)
   Genes: WP_038699365.1

7. L-serine deaminase, EC 4.3.1.19
   L-Serine -> Ammonium + Pyruvate  (cytosol)
   Genes: WP_038693251.1 and WP_052098138.1

Genes: WP_038701071.1, WP_038699365.1, WP_038693507.1, WP_038697099.1, WP_038699888.1, WP_038694693.1, WP_038696903.1, WP_038693251.1, WP_052098138.1